Menaquinone biosynthesis in Sporosarcina psychrophila DSM 6497

Genome GCF_001590685.1 (Bacilli); 8 of 12 orthologous groups present.

- MenF, Isochorismate synthase (COG1169; EC 5.4.4.2): AZE41_RS05365 (WP_067206483.1, 461 aa)
- MenD, 2-succinyl-5-enolpyruvyl-6-hydroxy-3-cyclohexene-1-carboxylate synthase (COG1165; EC 2.2.1.9): AZE41_RS05370 (WP_067206486.1, 570 aa)
- MenH, 2-succinyl-6-hydroxy-2,4-cyclohexadiene-1-carboxylate synthase (COG0596; EC 4.2.99.20): AZE41_RS02330 (WP_067205172.1, 266 aa), AZE41_RS03380 (WP_067205660.1, 317 aa), AZE41_RS04600 (WP_067206191.1, 346 aa), AZE41_RS05375 (WP_067206488.1, 281 aa), AZE41_RS11525 (WP_067209460.1, 257 aa), AZE41_RS12025 (WP_067209675.1, 337 aa), AZE41_RS16675 (WP_067214030.1, 238 aa), AZE41_RS17045 (WP_067211928.1, 269 aa), AZE41_RS18390 (WP_067212589.1, 274 aa)
- MenE/FadK, O-succinylbenzoic acid-CoA ligase (COG0318; EC 6.2.1.26): AZE41_RS02215 (WP_067205116.1, 544 aa), AZE41_RS05385 (WP_067206494.1, 481 aa), AZE41_RS08080 (WP_067207833.1, 565 aa), AZE41_RS10640 (WP_067209042.1, 530 aa), AZE41_RS17370 (WP_067212073.1, 517 aa), AZE41_RS17675 (WP_067212207.1, 499 aa), AZE41_RS17750 (WP_067212244.1, 508 aa), AZE41_RS20565 (WP_067213550.1, 540 aa)
- MenB, 1,4-dihydroxy-2-naphthoyl-CoA synthase (COG0447; EC 4.1.3.36): AZE41_RS05380 (WP_067206491.1, 272 aa)
- FadM, 1,4-dihydroxy-2-naphthoyl-CoA hydrolase (COG0824; EC 3.1.2.28): AZE41_RS08140 (WP_067207864.1, 147 aa), AZE41_RS11150 (WP_067209295.1, 141 aa)
- MenA, 1,4-dihydroxy-2-naphthoate polyprenyltransferase (COG1575; EC 2.5.1.74): AZE41_RS05360 (WP_067206480.1, 303 aa)
- MtnN, Futalosine hydrolase (COG0775; EC 3.2.2.26): AZE41_RS09005 (WP_067208280.1, 230 aa)
Not found in this genome: MenC (COG1441), MqnA (COG1427), Add (COG1816), MqnD (COG2107)
